IMP biosynthesis via de novo pathway in Vallitalea pronyensis

Class: Purine metabolism. Proteins placed by automatic annotation (unreviewed entries).

Sub-pathway: IMP from 5-formamido-1-(5-phospho-D-ribosyl)imidazole-4-carboxamide
Step 1 of 1: IMP cyclohydrolase (EC 3.5.4.10); phosphoribosylaminoimidazolecarboxamide formyltransferase (EC 2.1.2.3). Genes: purH (HZI73_10945, A0A8J8MJK8)
  IMP + H2O = 5-formamido-1-(5-phospho-D-ribosyl)imidazole-4-carboxamide [RHEA:18445]
  (6R)-10-formyltetrahydrofolate + 5-amino-1-(5-phospho-beta-D-ribosyl)imidazole-4-carboxamide = 5-formamido-1-(5-phospho-D-ribosyl)imidazole-4-carboxamide + (6S)-5,6,7,8-tetrahydrofolate [RHEA:22192]

Sub-pathway: N(1)-(5-phospho-D-ribosyl)glycinamide from 5-phospho-alpha-D-ribose 1-diphosphate
Step 1 of 2: amidophosphoribosyltransferase (EC 2.4.2.14). Genes: purF (HZI73_19745, A0A8J8MM49)
  5-phospho-beta-D-ribosylamine + L-glutamate + diphosphate = 5-phospho-alpha-D-ribose 1-diphosphate + L-glutamine + H2O [RHEA:14905]
Step 2 of 2: phosphoribosylamine--glycine ligase (EC 6.3.4.13). Genes: purD (HZI73_19730, A0A8J8SIE9)
  5-phospho-beta-D-ribosylamine + glycine + ATP = N(1)-(5-phospho-beta-D-ribosyl)glycinamide + ADP + phosphate + H(+) [RHEA:17453]

Sub-pathway: N(2)-formyl-N(1)-(5-phospho-D-ribosyl)glycinamide from N(1)-(5-phospho-D-ribosyl)glycinamide (10-formyl THF route)
Step 1 of 1: phosphoribosylglycinamide formyltransferase 1 (EC 2.1.2.2). Genes: purN (HZI73_19735, A0A8J8MMG7)
  N(1)-(5-phospho-beta-D-ribosyl)glycinamide + (6R)-10-formyltetrahydrofolate = N(2)-formyl-N(1)-(5-phospho-beta-D-ribosyl)glycinamide + (6S)-5,6,7,8-tetrahydrofolate + H(+) [RHEA:15053]

Sub-pathway: 5-amino-1-(5-phospho-D-ribosyl)imidazole from N(2)-formyl-N(1)-(5-phospho-D-ribosyl)glycinamide
Step 2 of 2: phosphoribosylformylglycinamidine cyclo-ligase (EC 6.3.3.1). Genes: purM (HZI73_19740, A0A8J8MMR4)
  2-formamido-N(1)-(5-O-phospho-beta-D-ribosyl)acetamidine + ATP = 5-amino-1-(5-phospho-beta-D-ribosyl)imidazole + ADP + phosphate + H(+) [RHEA:23032]

Sub-pathway: 5-amino-1-(5-phospho-D-ribosyl)imidazole-4-carboxylate from 5-amino-1-(5-phospho-D-ribosyl)imidazole (N5-CAIR route)
Step 1 of 2: 5-(carboxyamino)imidazole ribonucleotide synthase (EC 6.3.4.18). Genes: purK (HZI73_19760, A0A8J8MMC6)
  5-amino-1-(5-phospho-beta-D-ribosyl)imidazole + hydrogencarbonate + ATP = 5-carboxyamino-1-(5-phospho-D-ribosyl)imidazole + ADP + phosphate + 2 H(+) [RHEA:19317]
Step 2 of 2: 5-(carboxyamino)imidazole ribonucleotide mutase (EC 5.4.99.18). Genes: purE (HZI73_19755, A0A8J8MMV7)
  5-carboxyamino-1-(5-phospho-D-ribosyl)imidazole + H(+) = 5-amino-1-(5-phospho-D-ribosyl)imidazole-4-carboxylate [RHEA:13193]

Sub-pathway: 5-amino-1-(5-phospho-D-ribosyl)imidazole-4-carboxamide from 5-amino-1-(5-phospho-D-ribosyl)imidazole-4-carboxylate
Step 1 of 2: phosphoribosylaminoimidazolesuccinocarboxamide synthase (EC 6.3.2.6). Genes: purC (HZI73_19750, A0A8J8MNC1)
  5-amino-1-(5-phospho-D-ribosyl)imidazole-4-carboxylate + L-aspartate + ATP = (2S)-2-[5-amino-1-(5-phospho-beta-D-ribosyl)imidazole-4-carboxamido]succinate + ADP + phosphate + 2 H(+) [RHEA:22628]
Step 2 of 2: adenylosuccinate lyase (EC 4.3.2.2). Genes: HZI73_12465 (A0A8J8MJY1)
  N(6)-(1,2-dicarboxyethyl)-AMP = fumarate + AMP [RHEA:16853]
  (2S)-2-[5-amino-1-(5-phospho-beta-D-ribosyl)imidazole-4-carboxamido]succinate = 5-amino-1-(5-phospho-beta-D-ribosyl)imidazole-4-carboxamide + fumarate [RHEA:23920]
